Histidine biosynthesis in Aliivibrio fischeri ES114

Genome GCF_000011805.1 (Gammaproteobacteria); 11 of 11 orthologous groups present.

- PrsA, Phosphoribosylpyrophosphate synthetase (COG0462; EC 2.7.6.1): VF_RS04015 (WP_005418196.1, 315 aa)
  D-ribose 5-phosphate + ATP = 5-phospho-alpha-D-ribose 1-diphosphate + AMP + H(+)
- HisG, ATP phosphoribosyltransferase (COG0040; EC 2.4.2.17): VF_RS05280 (WP_011261645.1, 298 aa)
  1-(5-phospho-beta-D-ribosyl)-ATP + diphosphate = 5-phospho-alpha-D-ribose 1-diphosphate + ATP
- HisI2, Phosphoribosyl-ATP pyrophosphohydrolase (COG0140; EC 3.6.1.31): VF_RS05315 (WP_011261652.1, 206 aa)
  1-(5-phospho-beta-D-ribosyl)-ATP + H2O = 1-(5-phospho-beta-D-ribosyl)-5'-AMP + diphosphate + H(+)
- HisI1, Phosphoribosyl-AMP cyclohydrolase (COG0139; EC 3.5.4.19): VF_RS05315 (WP_011261652.1, 206 aa)
  1-(5-phospho-beta-D-ribosyl)-5'-AMP + H2O = 1-(5-phospho-beta-D-ribosyl)-5-[(5-phospho-beta-D-ribosylamino)methylideneamino]imidazole-4-carboxamide
- HisA, Phosphoribosylformimino-5-aminoimidazole carboxamide ribonucleotide (ProFAR) isomerase (COG0106; EC 5.3.1.16): VF_RS05305 (WP_011261650.1, 245 aa)
  1-(5-phospho-beta-D-ribosyl)-5-[(5-phospho-beta-D-ribosylamino)methylideneamino]imidazole-4-carboxamide = 5-[(5-phospho-1-deoxy-D-ribulos-1-ylimino)methylamino]-1-(5-phospho-beta-D-ribosyl)imidazole-4-carboxamide
- HisF, Imidazole glycerol-phosphate, synthase subunit (COG0107; EC 4.3.2.10): VF_RS05310 (WP_011261651.1, 257 aa)
  5-[(5-phospho-1-deoxy-D-ribulos-1-ylimino)methylamino]-1-(5-phospho-beta-D-ribosyl)imidazole-4-carboxamide + L-glutamine = D-erythro-1-(imidazol-4-yl)glycerol 3-phosphate + 5-amino-1-(5-phospho-beta-D-ribosyl)imidazole-4-carboxamide + L-glutamate + H(+)
- HisH, Imidazole glycerol-phosphate synthase, glutamine amidotransferase subunit (COG0118; EC 4.3.2.10): VF_RS05300 (WP_011261649.1, 204 aa)
  5-[(5-phospho-1-deoxy-D-ribulos-1-ylimino)methylamino]-1-(5-phospho-beta-D-ribosyl)imidazole-4-carboxamide + L-glutamine = D-erythro-1-(imidazol-4-yl)glycerol 3-phosphate + 5-amino-1-(5-phospho-beta-D-ribosyl)imidazole-4-carboxamide + L-glutamate + H(+)
- HisB2, Imidazole glycerol-phosphate dehydratase (COG0131; EC 4.2.1.19): VF_RS05295 (WP_011261648.1, 357 aa)
  D-erythro-1-(imidazol-4-yl)glycerol 3-phosphate = 3-(imidazol-4-yl)-2-oxopropyl phosphate + H2O
- HisB1/GmhB, Histidinol phosphatase, HAD superfamily (COG0241; EC 3.1.3.15): VF_RS03570 (WP_011261414.1, 183 aa), VF_RS05295 (WP_011261648.1, 357 aa)
  L-histidinol phosphate + H2O = L-histidinol + phosphate
- HIS2, Histidinol phosphatase, PHP family (COG1387; EC 3.1.3.15): VF_RS13820 (WP_011262968.1, 248 aa), VF_RS17330 (WP_011263600.1, 248 aa)
  L-histidinol phosphate + H2O = L-histidinol + phosphate
- HisD, Histidinol dehydrogenase (COG0141; EC 1.1.1.23): VF_RS05285 (WP_011261646.1, 439 aa)
  L-histidinol + 2 NAD(+) + H2O = L-histidine + 2 NADH + 3 H(+)
